Xylene degradation - Shewanella eurypsychrophilus
KEGG pathway seur00622
Organism: Shewanella eurypsychrophilus (Prokaryotes > Bacteria > other Gammaproteobacteria > Shewanella)
The steps and any description are KEGG's general ones. This genome's genes are matched to them by orthology.
Class: Metabolism > Xenobiotics biodegradation and metabolism

Reactions:
  2-Hydroxy-2,4-pentadienoate => 4-Hydroxy-2-oxopentanoate. 2-Hydroxy-2,4-pentadienoate + H2O <=> 4-Hydroxy-2-oxopentanoate (R02601, EC 4.2.1.80). Catalysed by 2-keto-4-pentenoate hydratase: FM038_016480.
  4-Hydroxy-2-oxopentanoate => Pyruvate + Acetaldehyde. Acetaldehyde + Pyruvate <=> 4-Hydroxy-2-oxopentanoate (R00750, EC 4.1.3.39). Catalysed by 4-hydroxy 2-oxovalerate aldolase: dmpG (FM038_016470).
  Acetaldehyde <=> Acetyl-CoA. Acetaldehyde + CoA + NAD+ <=> Acetyl-CoA + NADH + H+ (R00228, EC 1.2.1.10). Catalysed by acetaldehyde dehydrogenase: FM038_016475.
  2-Hydroxy-5-methyl-cis,cis-muconic semialdehyde => 2-Hydroxy-5-methyl-cis,cis-muconate. 2-Hydroxy-5-methyl-cis,cis-muconic semialdehyde + NAD+ + H2O <=> 2-Hydroxy-5-methyl-cis,cis-muconate + NADH + H+ (R05353, EC 1.2.1.85). Catalysed by aminomuconate-semialdehyde/2-hydroxymuconate-6-semialdehyde dehydrogenase: FM038_016485.
  2-Oxo-5-methyl-cis-muconate => 2-Hydroxy-cis-hex-2,4-dienoate. 2-Oxo-5-methyl-cis-muconate <=> 2-Hydroxy-cis-hex-2,4-dienoate + CO2 (R05374, EC 4.1.1.77). Catalysed by 2-oxo-3-hexenedioate decarboxylase: FM038_016465.
